Carbohydrate-active enzymes of one genome, by CAZy family (locus or protein name [GenBank protein]).
Glycoside Hydrolases (GH) in 2 proteins; GlycosylTransferases (GT) in 3 proteins

GH23
  CWQ_01405 [ADP66658.1]
GH102
  CWQ_02465 (fragment) [ADP66841.1]
GT28
  CWQ_01170 (MurG) [ADP66613.1]
GT51
  CWQ_01075 [ADP66596.1]
GT119
  CWQ_01175 [ADP66614.1]

The entry described above is Buchnera aphidicola str. TLW03 (Acyrthosiphon pisum).